PEQU_11207 targets
Phalaenopsis equestris, PlantRegMap

Genes with the motif in their promoter (249):
PEQU_00032, PEQU_00057, PEQU_00061, PEQU_00167, PEQU_00219, PEQU_00295, PEQU_00571, PEQU_00578, PEQU_01094, PEQU_01216, PEQU_01340, PEQU_01412, PEQU_01645, PEQU_01745, PEQU_01849, PEQU_01925, PEQU_02168, PEQU_02290, PEQU_02345, PEQU_02617, PEQU_02832, PEQU_02930, PEQU_02942, PEQU_03291, PEQU_03346,
PEQU_03358, PEQU_03363, PEQU_03430, PEQU_03489, PEQU_03538, PEQU_03737, PEQU_03868, PEQU_03978, PEQU_04292, PEQU_04364, PEQU_04369, PEQU_04378, PEQU_04396, PEQU_04815, PEQU_04818, PEQU_04951, PEQU_04969, PEQU_05098, PEQU_05425, PEQU_05520, PEQU_05522, PEQU_05593, PEQU_05783, PEQU_05830, PEQU_06026,
PEQU_06085, PEQU_06184, PEQU_06307, PEQU_06313, PEQU_06429, PEQU_06735, PEQU_06802, PEQU_06883, PEQU_07053, PEQU_07374, PEQU_07485, PEQU_07507, PEQU_07613, PEQU_07705, PEQU_07832, PEQU_07929, PEQU_08084, PEQU_08092, PEQU_08120, PEQU_08385, PEQU_08425, PEQU_08481, PEQU_08484, PEQU_08489, PEQU_08677,
PEQU_08685, PEQU_08853, PEQU_08886, PEQU_08970, PEQU_09060, PEQU_09129, PEQU_09146, PEQU_09200, PEQU_09456, PEQU_09642, PEQU_09661, PEQU_10061, PEQU_10097, PEQU_10136, PEQU_10137, PEQU_10207, PEQU_10281, PEQU_10295, PEQU_10574, PEQU_10627, PEQU_10702, PEQU_10741, PEQU_10955, PEQU_11102, PEQU_11207,
PEQU_11286, PEQU_11419, PEQU_11510, PEQU_11920, PEQU_11953, PEQU_12025, PEQU_12043, PEQU_12717, PEQU_12734, PEQU_13014, PEQU_13297, PEQU_13309, PEQU_13334, PEQU_13670, PEQU_13674, PEQU_13710, PEQU_13857, PEQU_13988, PEQU_14029, PEQU_14060, PEQU_14219, PEQU_14294, PEQU_14409, PEQU_14455, PEQU_14506,
PEQU_14519, PEQU_14523, PEQU_14574, PEQU_14626, PEQU_14885, PEQU_14936, PEQU_14956, PEQU_15119, PEQU_15248, PEQU_15635, PEQU_15720, PEQU_15959, PEQU_16181, PEQU_16225, PEQU_16260, PEQU_16261, PEQU_16449, PEQU_16657, PEQU_16723, PEQU_17115, PEQU_17518, PEQU_17868, PEQU_18234, PEQU_18581, PEQU_18584,
PEQU_18751, PEQU_18755, PEQU_19127, PEQU_19159, PEQU_19361, PEQU_19401, PEQU_20058, PEQU_20394, PEQU_20521, PEQU_20651, PEQU_20858, PEQU_21084, PEQU_21191, PEQU_21236, PEQU_21383, PEQU_21386, PEQU_21598, PEQU_21879, PEQU_22097, PEQU_22330, PEQU_22554, PEQU_23071, PEQU_23164, PEQU_23167, PEQU_23179,
PEQU_23485, PEQU_23815, PEQU_24103, PEQU_24548, PEQU_24560, PEQU_24701, PEQU_24781, PEQU_24990, PEQU_24998, PEQU_25552, PEQU_25660, PEQU_25671, PEQU_25765, PEQU_25825, PEQU_26079, PEQU_26112, PEQU_26139, PEQU_26417, PEQU_26472, PEQU_26984, PEQU_27105, PEQU_27520, PEQU_27638, PEQU_27985, PEQU_29398,
PEQU_29540, PEQU_30090, PEQU_30305, PEQU_30892, PEQU_30918, PEQU_31425, PEQU_31818, PEQU_32071, PEQU_32133, PEQU_32384, PEQU_32619, PEQU_32818, PEQU_32946, PEQU_33126, PEQU_33538, PEQU_33808, PEQU_33888, PEQU_33993, PEQU_34042, PEQU_34960, PEQU_35701, PEQU_35842, PEQU_36059, PEQU_36075, PEQU_36449,
PEQU_36567, PEQU_36954, PEQU_37027, PEQU_37494, PEQU_37875, PEQU_37885, PEQU_38423, PEQU_38654, PEQU_38758, PEQU_38792, PEQU_39252, PEQU_39258, PEQU_39433, PEQU_39501, PEQU_39536, PEQU_39784, PEQU_40018, PEQU_40129, PEQU_40668, PEQU_40787, PEQU_40861, PEQU_40898, PEQU_40910, PEQU_41387
